Nutrient uptake > transition metal homeostasis > transport > mitochondrial iron cation transporter (MFL)
Marchantia polymorpha, MapMan bin assignment (MapMan store resource 538)

Identifier: 25.4.4.7
Parent bin: Nutrient uptake > transition metal homeostasis > transport

Genes assigned to this bin (2):
- mapoly0028s0023
- mapoly0033s0136
